# Glycerophospholipid metabolism - Nonlabens marinus
KEGG pathway nmf00564
Organism: Nonlabens marinus (Prokaryotes > Bacteria > Bacteroidota > Nonlabens)
Genes are placed on KEGG's reference pathway by orthology. The organism may not use every step.
Only part of this genome's gene assignments is listed here.
Class: Metabolism > Lipid metabolism

Phosphatidylethanolamine (PE) biosynthesis, PA => PS => PE (module M00093, complete in this genome)
1) Phosphatidate => CDP-diacylglycerol. CTP + Phosphatidate <=> Diphosphate + CDP-diacylglycerol (R01799, EC 2.7.7.41). Catalysed by phosphatidate cytidylyltransferase: NMS_0264.
2) CDP-diacylglycerol => Phosphatidylserine. CDP-diacylglycerol + L-Serine <=> CMP + Phosphatidylserine (R01800, EC 2.7.8.8). Catalysed by CDP-diacylglycerol---serine O-phosphatidyltransferase: NMS_1753.
3) Phosphatidylserine => Phosphatidylethanolamine. Phosphatidylserine <=> Phosphatidylethanolamine + CO2 (R02055, EC 4.1.1.65). Catalysed by phosphatidylserine decarboxylase: NMS_0265.

Further reactions
  1,2-Diacyl-sn-glycerol => Phosphatidate. ATP + 1,2-Diacyl-sn-glycerol <=> ADP + Phosphatidate (R02240, EC 2.7.1.107). Catalysed by diacylglycerol kinase (ATP): NMS_2699.
  sn-Glycero-3-phosphocholine => sn-Glycerol 3-phosphate + Choline. sn-Glycero-3-phosphocholine + H2O <=> Choline + sn-Glycerol 3-phosphate (R01030, EC 3.1.4.46). Catalysed by glycerophosphoryl diester phosphodiesterase: NMS_1111.
  sn-Glycerol 3-phosphate <=> Glycerone phosphate. sn-Glycerol 3-phosphate + NAD+ <=> Glycerone phosphate + NADH + H+ (R00842, EC 1.1.1.94). Catalysed by glycerol-3-phosphate dehydrogenase (NAD(P)+): NMS_0621.
  sn-Glycerol 3-phosphate <=> Glycerone phosphate. sn-Glycerol 3-phosphate + NADP+ <=> Glycerone phosphate + NADPH + H+ (R00844, EC 1.1.1.94). Catalysed by glycerol-3-phosphate dehydrogenase (NAD(P)+): NMS_0621.
  sn-Glycero-3-phosphoethanolamine => Ethanolamine + sn-Glycerol 3-phosphate. sn-Glycero-3-phosphoethanolamine + H2O <=> Ethanolamine + sn-Glycerol 3-phosphate (R01470, EC 3.1.4.46). Catalysed by glycerophosphoryl diester phosphodiesterase: NMS_1111.
  Phosphatidylglycerol => Cardiolipin. 2 Phosphatidylglycerol <=> Cardiolipin + Glycerol (R07390, EC 2.7.8.-). Catalysed by cardiolipin synthase A/B: NMS_2647.

Modules complete in this genome
  Phosphatidylethanolamine (PE) biosynthesis, PA => PS => PE (M00093)
